Amino acid catabolism

Organism: Malus domestica
Source: Plant Reactome R-MDO-5655124; GO: amino acid catabolic process (GO:0009063)

Inferred computationally, by protein orthology, from the curated rice pathway; names of forms and residue numbers follow that pathway's proteins.

Part of: Amino acid metabolism
Sub-pathways:
- Asparagine degradation I
- Glutamate degradation
- Lysine degradation II
- Phenylalanine degradation III
- Threonine degradation
- tyrosine degradation I
- Proline degradation
- Valine degradation
- Cysteine degradation

Members (sub-pathways included) (84): GABA-T2, GAD3, LOC103401464, LOC103401538, LOC103401787, LOC103404831, LOC103405636, LOC103407947, LOC103409572, LOC103409994, LOC103415518, LOC103415727, LOC103416341, LOC103419798, LOC103421010, LOC103421546, LOC103422257, LOC103422481, LOC103424673, LOC103425929, LOC103425939, LOC103426156, LOC103427355, LOC103428748, LOC103430062, LOC103434412, LOC103435398, LOC103435630, LOC103437918, LOC103437919, LOC103438321, LOC103439607, LOC103440728, LOC103441081, LOC103442015, LOC103445182, LOC103445864, LOC103447363, LOC103448720, LOC103450813, LOC103455852, LOC114824039, LOC114824835, LOC114825422, LOC114827709, MD02G0079200, MD02G0089600, MD02G0090000, MD02G0234800, MD02G0234900, MD02G0235000, MD03G0001500, MD03G0054500, MD04G0150100, MD05G0089900, MD05G0191900, MD06G0043100, MD07G0116300, MD07G0158800, MD07G0158900, MD09G0010200, MD09G0128600, MD09G0129100, MD09G0202000, MD10G0010600, MD10G0010700, MD10G0010800, MD10G0010900, MD11G0002000, MD12G0142500, MD12G0142600, MD12G0143000, MD12G0165900, MD12G0206900, MD13G0138700, MD14G0211800, MD15G0192600, MD15G0264300, MD16G0104500, MD16G0168900, MD17G0062400, MD17G0112900, MD17G0118300, MD17G0118500